Organism: Marinomonas spartinae. Proteins placed by automatic annotation (unreviewed entries).

Sub-pathway: GMP from guanine
Step 1 of 1: hypoxanthine phosphoribosyltransferase (EC 2.4.2.8); xanthine phosphoribosyltransferase (EC 2.4.2.22). Genes: gpt (MSP8886_00801, A0A1A8T539)
  GMP + diphosphate = guanine + 5-phospho-alpha-D-ribose 1-diphosphate [RHEA:25424]
  IMP + diphosphate = hypoxanthine + 5-phospho-alpha-D-ribose 1-diphosphate [RHEA:17973]
  XMP + diphosphate = xanthine + 5-phospho-alpha-D-ribose 1-diphosphate [RHEA:10800]

Not placed at a step:
Member: inosine kinase (EC 2.7.1.73). Genes: gsk (MSP8886_01374, A0A1A8T8E8)
  inosine + ATP = IMP + ADP + H(+) [RHEA:21140]
  guanosine + ATP = GMP + ADP + H(+) [RHEA:27710]

Pathway: GMP biosynthesis via salvage pathway (purine metabolism) in Marinomonas spartinae.
